# Cytoskeleton organisation > nuclear dynamics > nuclear movement

Organism: Actinidia chinensis
Source: MapMan bin assignment (PLAZA 5.0)

Cytoskeleton organisation > nuclear dynamics > nuclear movement > SUN-WIP cytoskeleton-nucleoskeleton-linker complex (6):
- Actinidia31420
- Actinidia03677
- Actinidia30350
- Actinidia31529
- Actinidia12270
- Actinidia30351

Cytoskeleton organisation > nuclear dynamics > nuclear movement > myosin-SUN-WIP adaptor (WIT) (2):
- Actinidia26286
- Actinidia13414

Identifier: 20.4.2
Parent bin: Cytoskeleton organisation > nuclear dynamics
Child terms with annotated genes: Cytoskeleton organisation > nuclear dynamics > nuclear movement > SUN-WIP cytoskeleton-nucleoskeleton-linker complex (6); Cytoskeleton organisation > nuclear dynamics > nuclear movement > myosin-SUN-WIP adaptor (WIT) (2)
